Predicted complex ACSM1-GBP5-HIGD1C-SLC22A16 and others
Organism: Homo sapiens
Complex Portal accession: CPX-12407

Components:
- HIGD1C (HIG1 domain family member 1C, UniProt A8MV81)
- ACSM1 (Acyl-coenzyme A synthetase ACSM1, mitochondrial, UniProt Q08AH1)
- SLC22A16 (Solute carrier family 22 member 16, UniProt Q86VW1)
- SLC38A12 (Putative sodium-coupled neutral amino acid transporter 12, UniProt Q8NE00)
- GBP5 (Guanylate-binding protein 5, UniProt Q96PP8)

hu.MAP: huMAP3_15086.1
Evidence: machine learning method evidence used in automatic assertion (ECO:0008004)